Amino acid metabolism > biosynthesis > serine family > glycine
Tarenaya hassleriana, MapMan bin assignment (PLAZA 5.0)

Identifier: 4.1.4.3
Parent bin: Amino acid metabolism > biosynthesis > serine family
Child terms with annotated genes: Amino acid metabolism > biosynthesis > serine family > glycine > serine hydroxymethyltransferase (SHM) (4)

Amino acid metabolism > biosynthesis > serine family > glycine > serine hydroxymethyltransferase (SHM) (4):
- THA.LOC104800174
- THA.LOC104804798
- THA.LOC104806802
- THA.LOC104816961
